Ddost
Organism: Rattus norvegicus (translated from human by orthology)
Evidence: text mining, prediction, high-throughput screens or automatic expansion of pathway diagrams; not curated as such by hand
Identifier: Q641Y0
Protein name: Dolichyl-diphosphooligosaccharide--protein glycosyltransferase 48 kDa subunit

Text-mined or predicted regulation:
- E2f4 regulates transcription of Ddost [PAZAR, DoRothEA confidence D; PMID 21247883]
- Transcription factors without a cited paper, each regulates transcription of Ddost: A0A8I5ZMQ8, Fos, Hnf4a, Spi1, Zfp263 [PAZAR, DoRothEA confidence D]; A6HTZ6, A6JL60 [ENCODE-proximal]; Cebpz, Irf3 [ReMap, DoRothEA confidence D]